7-cyano-7-deazaguanine biosynthesis in Siculibacillus lacustris

Class: Purine metabolism. Proteins placed by automatic annotation (unreviewed entries).

Member: 6-carboxytetrahydropterin synthase (EC 4.1.2.50). Genes: EYW49_07595 (A0A4Q9VSW6)
  7,8-dihydroneopterin 3'-triphosphate + H2O = 6-carboxy-5,6,7,8-tetrahydropterin + triphosphate + acetaldehyde + 2 H(+) [RHEA:27966]
